Sucrose metabolism in Vagococcus lutrae LBD1

Class: Glycan biosynthesis. Proteins placed by automatic annotation (unreviewed entries).

Other members. Genes: T233_01423 (V6QAU1)
